One subsystem of EMBL GEMs Lysinibacillus manganicus DSM 26584, a genome-scale metabolic model of Lysinibacillus manganicus DSM 26584: 4 reactions and 2 genes.
The model file names no subsystems; reactions are grouped by the subsystem or pathway that their identifiers have in BiGG, VMH, KEGG or MetaCyc, so a group may be only a fragment of its pathway.

1. Nicotinamide ribonucleotide phosphohydrolase, EC 3.1.3.5
   H2O + NMN -> Phosphate + N Ribosylnicotinamide C11H15N2O5  (cytosol)
   Genes: WP_036186935.1

2. Purine nucleoside phosphorylase, EC 2.4.2.1
   Phosphate + N Ribosylnicotinamide C11H15N2O5 <-> H+ + Nicotinamide + Alpha-D-Ribose 1-phosphate  (cytosol)
   Genes: WP_036185660.1

3. Nucleotide phosphatase, EC 2.4.2.1
   H+ + Nicotinate + Alpha-D-Ribose 1-phosphate -> Phosphate + Nicotinate D-ribonucleoside  (cytosol)

4. Nicotinate D-ribonucleotide synthase (ATP), EC 2.7.1.173
   ATP + Nicotinate D-ribonucleoside -> ADP + H+ + Nicotinate D-ribonucleotide  (cytosol)
   Genes: WP_036186935.1

Genes: WP_036186935.1, WP_036185660.1

Subsystem: NAD Metabolism